# Folate biosynthesis - Halobacillus naozhouensis
KEGG pathway hnz00790
Organism: Halobacillus naozhouensis (Prokaryotes > Bacteria > Bacilli > Halobacillus)
The steps and any description are KEGG's general ones. This genome's genes are matched to them by orthology.
Class: Metabolism > Metabolism of cofactors and vitamins

Tetrahydrofolate biosynthesis, GTP => THF (module M00126, complete in this genome)
(1) GTP => Formamidopyrimidine nucleoside triphosphate. GTP + H2O <=> Formamidopyrimidine nucleoside triphosphate (R00428, EC 3.5.4.16). Catalysed by GTP cyclohydrolase IB: folE2 (P9989_11165).
(2) Formamidopyrimidine nucleoside triphosphate => 2,5-Diaminopyrimidine nucleoside triphosphate. Formamidopyrimidine nucleoside triphosphate + H2O <=> 2,5-Diaminopyrimidine nucleoside triphosphate + Formate (R05046, EC 3.5.4.16). Catalysed by GTP cyclohydrolase IB: folE2.
(3) 2,5-Diaminopyrimidine nucleoside triphosphate <=> 2,5-Diamino-6-(5'-triphosphoryl-3',4'-trihydroxy-2'-oxopentyl)-amino-4-oxopyrimidine (R05048, EC 3.5.4.16). Catalysed by GTP cyclohydrolase IB: folE2.
(4) 2,5-Diamino-6-(5'-triphosphoryl-3',4'-trihydroxy-2'-oxopentyl)-amino-4-oxopyrimidine => 7,8-Dihydroneopterin 3'-triphosphate. 7,8-Dihydroneopterin 3'-triphosphate + H2O <=> 2,5-Diamino-6-(5'-triphosphoryl-3',4'-trihydroxy-2'-oxopentyl)-amino-4-oxopyrimidine (R04639, EC 3.5.4.16). Catalysed by GTP cyclohydrolase IB: folE2.
(5) 7,8-Dihydroneopterin 3'-triphosphate => Dihydroneopterin phosphate. Reaction R04638. No gene is listed for this step.
(6) Dihydroneopterin phosphate => 7,8-Dihydroneopterin. Reaction R04621. No gene is listed for this step.
Alternative to steps 5-6: 7,8-Dihydroneopterin 3'-triphosphate => 7,8-Dihydroneopterin. 7,8-Dihydroneopterin 3'-triphosphate + 3 H2O <=> 7,8-Dihydroneopterin + 3 Orthophosphate (R04620, EC 3.1.3.1). Catalysed by alkaline phosphatase: P9989_17785, P9989_20895; alkaline phosphatase D: P9989_15155, P9989_01260, P9989_03510.
(7) 7,8-Dihydroneopterin => 6-(Hydroxymethyl)-7,8-dihydropterin. 7,8-Dihydroneopterin <=> Glycolaldehyde + 6-(Hydroxymethyl)-7,8-dihydropterin (R03504, EC 4.1.2.25). Catalysed by 7,8-dihydroneopterin aldolase/epimerase/oxygenase: folB (P9989_00605).
(8) 6-(Hydroxymethyl)-7,8-dihydropterin => 6-Hydroxymethyl-7,8-dihydropterin diphosphate. ATP + 6-(Hydroxymethyl)-7,8-dihydropterin <=> AMP + 6-Hydroxymethyl-7,8-dihydropterin diphosphate (R03503, EC 2.7.6.3). Catalysed by 2-amino-4-hydroxy-6-hydroxymethyldihydropteridine diphosphokinase: folK (P9989_00610).
(9) From the product of step 7: 6-(Hydroxymethyl)-7,8-dihydropterin => Dihydropteroate. 6-(Hydroxymethyl)-7,8-dihydropterin + 4-Aminobenzoate <=> Dihydropteroate + H2O (R03066, EC 2.5.1.15). Catalysed by dihydropteroate synthase: folP (P9989_00600).
(10) From the product of step 8: 6-Hydroxymethyl-7,8-dihydropterin diphosphate => Dihydropteroate. 6-Hydroxymethyl-7,8-dihydropterin diphosphate + 4-Aminobenzoate <=> Diphosphate + Dihydropteroate (R03067, EC 2.5.1.15). Catalysed by dihydropteroate synthase: folP.
(11) Dihydropteroate => Dihydrofolate. ATP + Dihydropteroate + L-Glutamate <=> ADP + Orthophosphate + Dihydrofolate (R02237, EC 6.3.2.12, 6.3.2.17). Catalysed by dihydrofolate synthase / folylpolyglutamate synthase: P9989_13450.
(12) Dihydrofolate <=> Tetrahydrofolate. Tetrahydrofolate + NAD+ <=> Dihydrofolate + NADH + H+ (R00936, EC 1.5.1.3). Catalysed by dihydrofolate reductase: P9989_11550. Alternatively: Tetrahydrofolate + NADP+ <=> Dihydrofolate + NADPH + H+ (R00939, EC 1.5.1.3). Catalysed by dihydrofolate reductase: P9989_11550.

PreQ1 biosynthesis, GTP => 7-Aminomethyl-7-deazaguanine (module M00988, complete in this genome)
(1) GTP => Formamidopyrimidine nucleoside triphosphate. Reaction R00428 (folE2), as in step 1 of module M00126.
(2) Formamidopyrimidine nucleoside triphosphate => 2,5-Diaminopyrimidine nucleoside triphosphate. Reaction R05046 (folE2), as in step 2 of module M00126.
(3) 2,5-Diaminopyrimidine nucleoside triphosphate => 2,5-Diamino-6-(5'-triphosphoryl-3',4'-trihydroxy-2'-oxopentyl)-amino-4-oxopyrimidine. Reaction R05048 (folE2), as in step 3 of module M00126.
(4) 2,5-Diamino-6-(5'-triphosphoryl-3',4'-trihydroxy-2'-oxopentyl)-amino-4-oxopyrimidine => 7,8-Dihydroneopterin 3'-triphosphate. Reaction R04639 (folE2), as in step 4 of module M00126.
(5) 7,8-Dihydroneopterin 3'-triphosphate => 6-Carboxy-5,6,7,8-tetrahydropterin. 7,8-Dihydroneopterin 3'-triphosphate + H2O <=> 6-Carboxy-5,6,7,8-tetrahydropterin + Acetaldehyde + Triphosphate (R09959, EC 4.1.2.50). Catalysed by 6-pyruvoyltetrahydropterin/6-carboxytetrahydropterin synthase: queD (P9989_05705).
(6) 6-Carboxy-5,6,7,8-tetrahydropterin => 7-Carboxy-7-carbaguanine. 6-Carboxy-5,6,7,8-tetrahydropterin <=> 7-Carboxy-7-carbaguanine + Ammonia (R10002, EC 4.3.99.3). Catalysed by 7-carboxy-7-deazaguanine synthase: queE (P9989_05700).
(7) 7-Carboxy-7-carbaguanine => 7-Cyano-7-carbaguanine. 2 ATP + Ammonia + 7-Carboxy-7-carbaguanine <=> 2 AMP + 2 Diphosphate + 7-Cyano-7-carbaguanine (R09978, EC 6.3.4.20). Catalysed by 7-cyano-7-deazaguanine synthase: queC (P9989_05710).
(8) 7-Cyano-7-carbaguanine => 7-Aminomethyl-7-carbaguanine. 7-Aminomethyl-7-carbaguanine + 2 NADP+ <=> 7-Cyano-7-carbaguanine + 2 NADPH + 2 H+ (R07605, EC 1.7.1.13). Catalysed by 7-cyano-7-deazaguanine reductase: queF (P9989_00275).

Molybdenum cofactor biosynthesis, GTP => molybdenum cofactor (module M00880, complete in this genome)
(1) GTP => (8S)-3',8-Cyclo-7,8-dihydroguanosine 5'-triphosphate. GTP + S-Adenosyl-L-methionine + Reduced acceptor <=> (8S)-3',8-Cyclo-7,8-dihydroguanosine 5'-triphosphate + 5'-Deoxyadenosine + L-Methionine + Acceptor (R09394, EC 4.1.99.22). Catalysed by GTP 3',8-cyclase: moaA (P9989_09345).
(2) (8S)-3',8-Cyclo-7,8-dihydroguanosine 5'-triphosphate => Precursor Z. (8S)-3',8-Cyclo-7,8-dihydroguanosine 5'-triphosphate + H2O <=> Precursor Z + Diphosphate (R11372, EC 4.6.1.17). Catalysed by cyclic pyranopterin monophosphate synthase: moaC (P9989_02465).
(3) Precursor Z => Molybdopterin. Precursor Z + 2 Thiocarboxy-[sulfur-carrier protein] <=> Molybdopterin + 2 Sulfur-carrier protein (R09395, EC 2.8.1.12). Catalysed by molybdopterin synthase catalytic subunit: P9989_07250.
(4) Molybdopterin => Adenylated molybdopterin. ATP + Molybdopterin <=> Diphosphate + Adenylated molybdopterin (R09726, EC 2.7.7.75). Catalysed by molybdopterin adenylyltransferase: P9989_14020.
(5) Adenylated molybdopterin => Molybdoenzyme molybdenum cofactor. Adenylated molybdopterin + Molybdate <=> Molybdoenzyme molybdenum cofactor + AMP + H2O (R09735, EC 2.10.1.1). Catalysed by molybdopterin molybdotransferase: P9989_09340.

Further reactions
GTP => 2,5-Diamino-6-(5-phospho-D-ribosylamino)pyrimidin-4(3H)-one. GTP + 4 H2O <=> Formate + 2,5-Diamino-6-(5-phospho-D-ribosylamino)pyrimidin-4(3H)-one + 2 Orthophosphate (R00425, EC 3.5.4.25). Catalysed by 3,4-dihydroxy 2-butanone 4-phosphate synthase / GTP cyclohydrolase II: P9989_19285.
7,8-Dihydroneopterin 3'-triphosphate => 6-Pyruvoyltetrahydropterin. 7,8-Dihydroneopterin 3'-triphosphate <=> 6-Pyruvoyltetrahydropterin + Triphosphate (R04286, EC 4.2.3.12). Catalysed by 6-pyruvoyltetrahydropterin/6-carboxytetrahydropterin synthase: queD.
7,8-Dihydroneopterin => 7,8-Dihydroxanthopterin. 7,8-Dihydroneopterin + Oxygen <=> 7,8-Dihydroxanthopterin + Formate + Glycolaldehyde (R11037, EC 1.13.11.81). Catalysed by 7,8-dihydroneopterin aldolase/epimerase/oxygenase: folB.
7,8-Dihydroneopterin <=> 7,8-Dihydromonapterin (R11073, EC 5.1.99.8). Catalysed by 7,8-dihydroneopterin aldolase/epimerase/oxygenase: folB.
Dihydrofolate <=> Folate. Dihydrofolate + NAD+ <=> Folate + NADH + H+ (R02235, EC 1.5.1.3). Catalysed by dihydrofolate reductase: P9989_11550.
Folate => Tetrahydrofolate. Tetrahydrofolate + 2 NAD+ <=> Folate + 2 NADH + 2 H+ (R00937, EC 1.5.1.3). Catalysed by dihydrofolate reductase: P9989_11550.
Tetrahydrofolate <=> THF-L-glutamate. ATP + Tetrahydrofolate + L-Glutamate <=> ADP + Orthophosphate + THF-L-glutamate (R00942, EC 6.3.2.17). Catalysed by dihydrofolate synthase / folylpolyglutamate synthase: P9989_13450.
Folate => Tetrahydrofolate. Tetrahydrofolate + 2 NADP+ <=> Folate + 2 NADPH + 2 H+ (R00940, EC 1.5.1.3). Catalysed by dihydrofolate reductase: P9989_11550.
Dihydrofolate <=> Folate. Dihydrofolate + NADP+ <=> Folate + NADPH + H+ (R02236, EC 1.5.1.3). Catalysed by dihydrofolate reductase: P9989_11550.
4a-Hydroxytetrahydrobiopterin => Dihydrobiopterin. 4a-Hydroxytetrahydrobiopterin <=> Dihydrobiopterin + H2O (R04734, EC 4.2.1.96). Catalysed by 4a-hydroxytetrahydrobiopterin dehydratase: P9989_05495.
7,8-Dihydrobiopterin => Tetrahydrobiopterin. Tetrahydrobiopterin + NADP+ <=> 7,8-Dihydrobiopterin + NADPH + H+ (R11765, EC 1.5.1.3). Catalysed by dihydrofolate reductase: P9989_11550.
Molybdoenzyme molybdenum cofactor => Guanylyl molybdenum cofactor. Molybdoenzyme molybdenum cofactor + GTP <=> Guanylyl molybdenum cofactor + Diphosphate (R11581, EC 2.7.7.77). Catalysed by molybdenum cofactor guanylyltransferase: P9989_11545.
Chorismate => 4-Amino-4-deoxychorismate. Chorismate + L-Glutamine <=> 4-Amino-4-deoxychorismate + L-Glutamate (R01716, EC 2.6.1.85). Catalysed by para-aminobenzoate synthetase / 4-amino-4-deoxychorismate lyase: pabB (P9989_20060).
4-Amino-4-deoxychorismate => 4-Aminobenzoate. 4-Amino-4-deoxychorismate <=> 4-Aminobenzoate + Pyruvate (R05553, EC 4.1.3.38). Catalysed by para-aminobenzoate synthetase / 4-amino-4-deoxychorismate lyase: pabB.
Chorismate => 4-Amino-4-deoxychorismate. Chorismate + 2 L-Glutamine + H2O <=> 4-Amino-4-deoxychorismate + 2 L-Glutamate + Ammonia (R12939, EC 2.6.1.123). Catalysed by 4-amino-4-deoxychorismate synthase (2-amino-4-deoxychorismate-forming) component II: P9989_05620.
THF-polyglutamate <=> THF-polyglutamate. ATP + THF-polyglutamate(n) + L-Glutamate <=> ADP + Orthophosphate + THF-polyglutamate(n+1) (R04241, EC 6.3.2.17). Catalysed by dihydrofolate synthase / folylpolyglutamate synthase: P9989_13450.

Modules complete in this genome
Tetrahydrofolate biosynthesis, GTP => THF (M00126)
Molybdenum cofactor biosynthesis, GTP => molybdenum cofactor (M00880)
PreQ1 biosynthesis, GTP => 7-Aminomethyl-7-deazaguanine (M00988)
